succinate to chytochrome c oxidase via cytochrome c6 in Chordaria linearis
Subsystem of 16bestgem Chordaria linearis, a genome-scale metabolic model of Chordaria linearis. It holds 3 reactions and 17 genes.

1. cytochrome-c oxidase (RXN-21237)
   dioxygen [cytosol] + 4 a reduced cytochrome c6 [cytosol] + 8 H+ [cytosol] → 4 H+ [extracellular] + 4 an oxidized cytochrome c6 [cytosol] + 2 H2O [cytosol]
   Genes: (C_linearis_contig46_11033_1) or (C_linearis_contig150_3426_1) or (C_linearis_contig63_13640_1) or (C_linearis_contig175_4120_1) or (C_linearis_contig203_5272_1) or (C_linearis_contig175_4120_1 and C_linearis_contig175_4114_1 and C_linearis_contig175_4121_1 and C_linearis_contig175_4119_1 and C_linearis_contig203_5269_1) or (C_linearis_contig175_4119_1) or (C_linearis_contig175_4114_1 and C_linearis_contig175_4121_1) or (C_linearis_contig175_4117_1) or (C_linearis_contig181_4388_1) or (C_linearis_contig203_5272_1 and C_linearis_contig181_4388_1) or (C_linearis_contig175_4114_1 and C_linearis_contig175_4120_1 and C_linearis_contig175_4119_1 and C_linearis_contig175_4121_1)

2. RXN1YI0-20
   2 an oxidized cytochrome c6 [cytosol] + a plastoquinol [cytosol] + 2 H+ [extracellular] → 4 H+ [cytosol] + 2 a reduced cytochrome c6 [cytosol] + a plastoquinone [cytosol]
   Genes: C_linearis_contig58_12764_1

3. RXN1YI0-14
   succinate [extracellular] + a plastoquinone [cytosol] → fumarate [extracellular] + a plastoquinol [cytosol]
   Genes: (C_linearis_contig86_16190_1) or (C_linearis_contig68_14155_1) or (C_linearis_contig1_238_1) or (C_linearis_contig74_15039_1) or (C_linearis_contig3_7985_1)